One subsystem of ecModel_batch_curated (Yeast-Species-GEMs, ec_Zygosaccharomyces_rouxii_GEM), a genome-scale metabolic model of Zygosaccharomyces rouxii: 887 reactions and 34 genes (part 8 of 8).

884. PGP phosphatase (1-16:0, 2-18:1), mitochondrial membrane, EC 3.1.3.27
   3-(3-sn-phosphatidyl)-sn-glycerol 1-phosphate (1-16:0, 2-18:1) + H2O -> phosphate + phosphatidylglycerol (1-16:0, 2-18:1)  (mitochondrial membrane)
   Genes: C5DPV8_ZYGRC

885. PG phospholipase C (1-16:0, 2-18:1), mitochondrial membrane, EC 3.1.4.-
   H2O + phosphatidylglycerol (1-16:0, 2-18:1) -> H+ + glycerol 3-phosphate + diglyceride (1-16:0, 2-18:1)  (mitochondrial membrane)
   Genes: C5DU25_ZYGRC

886. glycerol-3-phosphate dehydrogenase (fad) (No1)
   FAD [mitochondrion] + glycerol 3-phosphate [mitochondrion] + 7.6628e-05 prot_C5DSF8 [cytoplasm] -> dihydroxyacetone phosphate [mitochondrion] + FADH2 [mitochondrion]
   Genes: C5DSF8_ZYGRC

887. glycerol-3-phosphate dehydrogenase (NAD) (No1)
   dihydroxyacetone phosphate [mitochondrion] + H+ [mitochondrion] + NADH [mitochondrion] + 7.1225e-07 prot_C5DPR1 [cytoplasm] -> glycerol 3-phosphate [mitochondrion] + NAD [mitochondrion]
   Genes: ZYRO0A05390g

Subsystem: Glycerophospholipid metabolism